Organism: Rhizophagus irregularis DAOM 197198w. Proteins placed by automatic annotation (unreviewed entries).

Sub-pathway: protein N(6)-(lipoyl)lysine from octanoyl-[acyl-carrier-protein]
Step 2 of 2: lipoyl synthase (EC 2.8.1.8). Genes: RirG_248060 (A0A015K0Q2)
  [[Fe-S] cluster scaffold protein carrying a second [4Fe-4S](2+) cluster] + N(6)-octanoyl-L-lysyl-[protein] + 2 oxidized [2Fe-2S]-[ferredoxin] + 2 S-adenosyl-L-methionine + 4 H(+) = [[Fe-S] cluster scaffold protein] + N(6)-[(R)-dihydrolipoyl]-L-lysyl-[protein] + 4 Fe(3+) + 2 hydrogen sulfide + 2 5'-deoxyadenosine + 2 L-methionine + 2 reduced [2Fe-2S]-[ferredoxin] [RHEA:16585]

Not placed at a step:
Other members. Genes: RirG_052830 (A0A015N549)

Pathway: protein lipoylation via endogenous pathway (protein modification) in Rhizophagus irregularis DAOM 197198w.
